CTP biosynthesis via de novo pathway in Bondarzewia mesenterica

Class: Pyrimidine metabolism. Proteins placed by automatic annotation (unreviewed entries).

Sub-pathway: CTP from UDP
Step 2 of 2: CTP synthase (glutamine hydrolyzing) (EC 6.3.4.2). Genes: EW146_g7206 (A0A4S4LLD9)
  UTP + L-glutamine + ATP + H2O = CTP + L-glutamate + ADP + phosphate + 2 H(+) [RHEA:26426]
